Organism: Salvia bowleyana
Source: MapMan bin assignment (PLAZA 5.0)

Genes assigned to this bin (6):
SalBow1G8504 SalBow7G0195 SalBow7G0789 SalBow7G3310 SalBow8G0077 SalBow8G4149

MapMan bin: Phytohormone action > signalling peptides > NCRP (non-cysteine-rich-peptide) category > CLE-peptide activity > CLE-precursor polypeptide
Identifier: 11.10.1.10.1
Parent bin: Phytohormone action > signalling peptides > NCRP (non-cysteine-rich-peptide) category > CLE-peptide activity
